Organism: Ancylobacter rudongensis. Proteins placed by automatic annotation (unreviewed entries).

Sub-pathway: L-homocysteine from O-succinyl-L-homoserine
Step 1 of 1. Genes: metZ (SAMN05660859_1951, A0A1G4RV41)
  O-succinyl-L-homoserine + hydrogen sulfide = L-homocysteine + succinate [RHEA:27826]

Sub-pathway: L-homoserine from L-aspartate
Step 1 of 3: aspartate kinase (EC 2.7.2.4). Genes: SAMN05660859_3433 (A0A1G4U517)
  L-aspartate + ATP = 4-phospho-L-aspartate + ADP [RHEA:23776]
Step 2 of 3: aspartate-semialdehyde dehydrogenase (EC 1.2.1.11). Genes: asd (SAMN05660859_3341, A0A1G4U034)
  L-aspartate 4-semialdehyde + phosphate + NADP(+) = 4-phospho-L-aspartate + NADPH + H(+) [RHEA:24284]

Sub-pathway: L-methionine from L-homocysteine (MetH route)
Step 1 of 1: methionine synthase (EC 2.1.1.13). Genes: SAMN05660859_0762 (A0A1G4PTA6)
  (6S)-5-methyl-5,6,7,8-tetrahydrofolate + L-homocysteine = (6S)-5,6,7,8-tetrahydrofolate + L-methionine [RHEA:11172]

Sub-pathway: O-acetyl-L-homoserine from L-homoserine
Step 1 of 1: homoserine O-acetyltransferase (EC 2.3.1.31). Genes: metXA (SAMN05660859_3519, A0A1G4U7J0)
  L-homoserine + acetyl-CoA = O-acetyl-L-homoserine + CoA [RHEA:13701]

Not placed at a step:
Other members. Genes: SAMN05660859_3886 (A0A1G4UGI0)

Pathway: L-methionine biosynthesis via de novo pathway (amino-acid biosynthesis) in Ancylobacter rudongensis.
